Organism: Terrimicrobium sacchariphilum. Proteins placed by automatic annotation (unreviewed entries).

Sub-pathway: 7,8-diaminononanoate from 8-amino-7-oxononanoate (SAM route)
Step 1 of 1: adenosylmethionine--8-amino-7-oxononanoate transaminase (EC 2.6.1.62). Genes: bioA (TSACC_22636, A0A146GAF7)
  (8S)-8-amino-7-oxononanoate + S-adenosyl-L-methionine = S-adenosyl-4-methylsulfanyl-2-oxobutanoate + (7R,8S)-7,8-diammoniononanoate [RHEA:16861]

Sub-pathway: biotin from 7,8-diaminononanoate
Step 1 of 2: dethiobiotin synthase (EC 6.3.3.3). Genes: bioD (TSACC_2179, A0A146G1T1)
  (7R,8S)-7,8-diammoniononanoate + CO2 + ATP = (4R,5S)-dethiobiotin + ADP + phosphate + 3 H(+) [RHEA:15805]
Step 2 of 2: biotin synthase (EC 2.8.1.6). Genes: bioB (TSACC_21954, A0A146G9N2)
  (4R,5S)-dethiobiotin + (sulfur carrier)-SH + 2 reduced [2Fe-2S]-[ferredoxin] + 2 S-adenosyl-L-methionine = (sulfur carrier)-H + biotin + 2 5'-deoxyadenosine + 2 L-methionine + 2 oxidized [2Fe-2S]-[ferredoxin] [RHEA:22060]

Not placed at a step:
Member: 8-amino-7-oxononanoate synthase (EC 2.3.1.47). Genes: TSACC_21581 (A0A146G716)
  6-carboxyhexanoyl-[ACP] + L-alanine + H(+) = (8S)-8-amino-7-oxononanoate + holo-[ACP] + CO2 [RHEA:42288]

Pathway: biotin biosynthesis (cofactor biosynthesis) in Terrimicrobium sacchariphilum.
